CTP biosynthesis via de novo pathway in Stenotrophomonas tumulicola

Class: Pyrimidine metabolism. Proteins placed by automatic annotation (unreviewed entries).

Sub-pathway: UDP from UMP (UMPK route)
Step 1 of 1: UMP kinase (EC 2.7.4.22). Genes: pyrH (H4O11_11135, A0A7W3FMN2)
  UMP + ATP = UDP + ADP [RHEA:24400]

Sub-pathway: CTP from UDP
Step 2 of 2: CTP synthase (glutamine hydrolyzing) (EC 6.3.4.2). Genes: pyrG (H4O11_01825, A0A7W3FJ91)
  UTP + L-glutamine + ATP + H2O = CTP + L-glutamate + ADP + phosphate + 2 H(+) [RHEA:26426]
  L-glutamine + H2O = L-glutamate + NH4(+) [RHEA:15889]
  UTP + NH4(+) + ATP = CTP + ADP + phosphate + 2 H(+) [RHEA:16597]
